Organism: Rhodoferax ferrireducens T118. Proteins placed by automatic annotation (unreviewed entries).

Sub-pathway: XMP from IMP
Step 1 of 1: IMP dehydrogenase (EC 1.1.1.205). Genes: guaB (Rfer_2288, Q21W47)
  IMP + NAD(+) + H2O = XMP + NADH + H(+) [RHEA:11708]

Pathway: XMP biosynthesis via de novo pathway (purine metabolism) in Rhodoferax ferrireducens T118.
